A KEGG organism pathway
Organism: Bacteroides mucinivorans CG01
Derived from the reference map by orthology, which does not show that the pathway is active here.
Only part of this genome's gene assignments is listed here.

## Reactions
L-Tyrosine => L-Tyrosyl-tRNA(Tyr). ATP + L-Tyrosine + tRNA(Tyr) <=> AMP + Diphosphate + L-Tyrosyl-tRNA(Tyr) (R02918, EC 6.1.1.1). Catalysed by tyrosyl-tRNA synthetase: tyrS (VCM39_22000).
L-Asparagine => L-Asparaginyl-tRNA(Asn). ATP + L-Asparagine + tRNA(Asn) <=> AMP + Diphosphate + L-Asparaginyl-tRNA(Asn) (R03648, EC 6.1.1.22). Catalysed by asparaginyl-tRNA synthetase: asnS (VCM39_03585).
L-Glutamine => Glutaminyl-tRNA. ATP + L-Glutamine + tRNA(Gln) <=> AMP + Diphosphate + Glutaminyl-tRNA (R03652, EC 6.1.1.18). Catalysed by glutaminyl-tRNA synthetase: VCM39_07955.
L-Lysine => L-Lysyl-tRNA. ATP + L-Lysine + tRNA(Lys) <=> AMP + Diphosphate + L-Lysyl-tRNA (R03658, EC 6.1.1.6). Catalysed by lysyl-tRNA synthetase, class II: lysS (VCM39_04635).
L-Methionyl-tRNA + 10-Formyltetrahydrofolate <=> Tetrahydrofolate + N-Formylmethionyl-tRNA (R03940, EC 2.1.2.9). Catalysed by methionyl-tRNA formyltransferase: fmt (VCM39_04325).
L-Proline => L-Prolyl-tRNA(Pro). ATP + L-Proline + tRNA(Pro) <=> AMP + Diphosphate + L-Prolyl-tRNA(Pro) (R03661, EC 6.1.1.15). Catalysed by prolyl-tRNA synthetase: proS (VCM39_09475).
L-Serine => L-Seryl-tRNA(Ser). ATP + L-Serine + tRNA(Ser) <=> AMP + Diphosphate + L-Seryl-tRNA(Ser) (R03662, EC 6.1.1.11). Catalysed by seryl-tRNA synthetase: serS (VCM39_16950).
L-Tryptophan => L-Tryptophanyl-tRNA(Trp). ATP + L-Tryptophan + tRNA(Trp) <=> AMP + Diphosphate + L-Tryptophanyl-tRNA(Trp) (R03664, EC 6.1.1.2). Catalysed by tryptophanyl-tRNA synthetase: trpS (VCM39_03345).
L-Glutamate => L-Glutamyl-tRNA(Glu). tRNA(Glu) + L-Glutamate + ATP <=> L-Glutamyl-tRNA(Glu) + Diphosphate + AMP (R05578, EC 6.1.1.17). Catalysed by glutamyl-tRNA synthetase: gltX (VCM39_02225).
L-Serine => L-Seryl-tRNA(Sec). ATP + L-Serine + tRNA(Sec) <=> AMP + Diphosphate + L-Seryl-tRNA(Sec) (R08218, EC 6.1.1.11). Catalysed by seryl-tRNA synthetase: serS.

The pathway described above: Aminoacyl-tRNA biosynthesis - Bacteroides mucinivorans CG01
KEGG pathway bmuc00970
Class: Genetic Information Processing > Translation
